Nitrate reduction (assimilation) in Trinickia fusca

Class: Nitrogen metabolism. Proteins placed by automatic annotation (unreviewed entries).

Other members. Genes: D7S89_22305 (A0A494X1L0)
